# Vesicle trafficking > Golgi-ER retrograde trafficking > vesicle tethering > COG tethering complex > component COG1

Organism: Musa acuminata
Source: MapMan bin assignment (PLAZA 5.0)

Genes assigned to this bin (2):
- Ma04_g18230
- Ma05_g03090

Identifier: 22.2.3.1.1
Parent bin: Vesicle trafficking > Golgi-ER retrograde trafficking > vesicle tethering > COG tethering complex
